# Fatty acid degradation - Natrarchaeobaculum aegyptiacum
KEGG pathway naj00071
Organism: Natrarchaeobaculum aegyptiacum (Prokaryotes > Archaea > Methanobacteriota > Natrarchaeobaculum)
The steps and any description are KEGG's general ones. This genome's genes are matched to them by orthology.
Class: Metabolism > Lipid metabolism

beta-Oxidation (module M00087, partly present):
1. Palmitoyl-CoA => trans-Hexadec-2-enoyl-CoA. Palmitoyl-CoA + FAD <=> trans-Hexadec-2-enoyl-CoA + FADH2 (R01279, EC 1.3.8.7). Catalysed by acyl-CoA dehydrogenase: B1756_11445, B1756_11345, B1756_01625, B1756_13445, B1756_14145.
2. trans-Hexadec-2-enoyl-CoA <=> (S)-3-Hydroxyhexadecanoyl-CoA. Reaction R04738. No gene is listed for this step.
3. (S)-3-Hydroxyhexadecanoyl-CoA <=> 3-Oxopalmitoyl-CoA. Reaction R04737. No gene is listed for this step.
4. 3-Oxopalmitoyl-CoA <=> Tetradecanoyl-CoA + Acetyl-CoA. Tetradecanoyl-CoA + Acetyl-CoA <=> CoA + 3-Oxopalmitoyl-CoA (R03991, EC 2.3.1.16). Catalysed by acetyl-CoA acyltransferase: B1756_09100, B1756_12805, B1756_13610, B1756_14160.
5. Tetradecanoyl-CoA => trans-Tetradec-2-enoyl-CoA. Tetradecanoyl-CoA + FAD <=> trans-Tetradec-2-enoyl-CoA + FADH2 (R03990, EC 1.3.8.7). Catalysed by acyl-CoA dehydrogenase: B1756_11445, B1756_11345, B1756_01625, B1756_13445, B1756_14145.
6. trans-Tetradec-2-enoyl-CoA <=> (S)-3-Hydroxytetradecanoyl-CoA. Reaction R04740. No gene is listed for this step.
7. (S)-3-Hydroxytetradecanoyl-CoA <=> 3-Oxotetradecanoyl-CoA. Reaction R04739. No gene is listed for this step.
8. 3-Oxotetradecanoyl-CoA <=> Lauroyl-CoA + Acetyl-CoA. Lauroyl-CoA + Acetyl-CoA <=> CoA + 3-Oxotetradecanoyl-CoA (R03858, EC 2.3.1.16). Catalysed by acetyl-CoA acyltransferase: B1756_09100, B1756_12805, B1756_13610, B1756_14160.
9. Lauroyl-CoA => 2-trans-Dodecenoyl-CoA. Lauroyl-CoA + FAD <=> 2-trans-Dodecenoyl-CoA + FADH2 (R03857, EC 1.3.8.7). Catalysed by acyl-CoA dehydrogenase: B1756_11445, B1756_11345, B1756_01625, B1756_13445, B1756_14145.
10. 2-trans-Dodecenoyl-CoA <=> (S)-3-Hydroxydodecanoyl-CoA. Reaction R04170. No gene is listed for this step.
11. (S)-3-Hydroxydodecanoyl-CoA <=> 3-Oxododecanoyl-CoA. Reaction R04741. No gene is listed for this step.
12. 3-Oxododecanoyl-CoA <=> Decanoyl-CoA + Acetyl-CoA. Decanoyl-CoA + Acetyl-CoA <=> CoA + 3-Oxododecanoyl-CoA (R04742, EC 2.3.1.16). Catalysed by acetyl-CoA acyltransferase: B1756_09100, B1756_12805, B1756_13610, B1756_14160.
13. Decanoyl-CoA => trans-Dec-2-enoyl-CoA. Decanoyl-CoA + FAD <=> trans-Dec-2-enoyl-CoA + FADH2 (R04754, EC 1.3.8.7). Catalysed by acyl-CoA dehydrogenase: B1756_11445, B1756_11345, B1756_01625, B1756_13445, B1756_14145.
14. trans-Dec-2-enoyl-CoA <=> (S)-Hydroxydecanoyl-CoA. Reaction R04744. No gene is listed for this step.
15. (S)-Hydroxydecanoyl-CoA <=> 3-Oxodecanoyl-CoA. Reaction R04743. No gene is listed for this step.
16. 3-Oxodecanoyl-CoA <=> Octanoyl-CoA + Acetyl-CoA. Octanoyl-CoA + Acetyl-CoA <=> CoA + 3-Oxodecanoyl-CoA (R03778, EC 2.3.1.16). Catalysed by acetyl-CoA acyltransferase: B1756_09100, B1756_12805, B1756_13610, B1756_14160.
17. Octanoyl-CoA => trans-Oct-2-enoyl-CoA. Octanoyl-CoA + FAD <=> trans-Oct-2-enoyl-CoA + FADH2 (R03777, EC 1.3.8.7). Catalysed by acyl-CoA dehydrogenase: B1756_11445, B1756_11345, B1756_01625, B1756_13445, B1756_14145.
18. trans-Oct-2-enoyl-CoA <=> (S)-3-Hydroxyoctanoyl-CoA. Reaction R04746. No gene is listed for this step.
19. (S)-3-Hydroxyoctanoyl-CoA <=> 3-Oxooctanoyl-CoA. Reaction R04745. No gene is listed for this step.
20. 3-Oxooctanoyl-CoA <=> Hexanoyl-CoA + Acetyl-CoA. Hexanoyl-CoA + Acetyl-CoA <=> CoA + 3-Oxooctanoyl-CoA (R04747, EC 2.3.1.16). Catalysed by acetyl-CoA acyltransferase: B1756_09100, B1756_12805, B1756_13610, B1756_14160.
21. Hexanoyl-CoA => trans-Hex-2-enoyl-CoA. Hexanoyl-CoA + FAD <=> trans-Hex-2-enoyl-CoA + FADH2 (R04751, EC 1.3.8.7). Catalysed by acyl-CoA dehydrogenase: B1756_11445, B1756_11345, B1756_01625, B1756_13445, B1756_14145.
22. trans-Hex-2-enoyl-CoA <=> (S)-Hydroxyhexanoyl-CoA. Reaction R04749. No gene is listed for this step.
23. (S)-Hydroxyhexanoyl-CoA <=> 3-Oxohexanoyl-CoA. Reaction R04748. No gene is listed for this step.
24. 3-Oxohexanoyl-CoA <=> Butanoyl-CoA + Acetyl-CoA. Acetyl-CoA + Butanoyl-CoA <=> CoA + 3-Oxohexanoyl-CoA (R01177, EC 2.3.1.16, 2.3.1.9). Catalysed by acetyl-CoA C-acetyltransferase: B1756_02065, B1756_02365, B1756_16105, B1756_12900, B1756_01545, B1756_15495; acetyl-CoA acyltransferase: B1756_09100, B1756_12805, B1756_13610, B1756_14160.
25. Butanoyl-CoA => Crotonoyl-CoA. Butanoyl-CoA + FAD <=> FADH2 + Crotonoyl-CoA (R01175, EC 1.3.8.7). Catalysed by acyl-CoA dehydrogenase: B1756_11445, B1756_11345, B1756_01625, B1756_13445, B1756_14145.
26. Crotonoyl-CoA <=> (S)-3-Hydroxybutanoyl-CoA. Reaction R03026. No gene is listed for this step.
27. (S)-3-Hydroxybutanoyl-CoA <=> Acetoacetyl-CoA. Reaction R01975. No gene is listed for this step.
28. Acetoacetyl-CoA <=> Acetyl-CoA. 2 Acetyl-CoA <=> CoA + Acetoacetyl-CoA (R00238, EC 2.3.1.16, 2.3.1.9). Catalysed by acetyl-CoA C-acetyltransferase: B1756_02065, B1756_02365, B1756_16105, B1756_12900, B1756_01545, B1756_15495; acetyl-CoA acyltransferase: B1756_09100, B1756_12805, B1756_13610, B1756_14160.

Further reactions:
- Hexadecanoic acid <=> Palmitoyl-CoA. ATP + Hexadecanoic acid + CoA <=> AMP + Palmitoyl-CoA + Diphosphate (R01280, EC 6.2.1.3). Catalysed by long-chain-fatty-acid---CoA ligase: B1756_16235, B1756_09115, B1756_09120, B1756_12815, B1756_13475, B1756_17530, B1756_11340, B1756_11365.
- Glutaryl-CoA => Crotonoyl-CoA. Glutaryl-CoA + FAD <=> FADH2 + Crotonoyl-CoA + CO2 (R02487, EC 1.3.8.6). Catalysed by glutaryl-CoA dehydrogenase: B1756_12840.
- Primary alcohol <=> Aldehyde. Primary alcohol + NAD+ <=> Aldehyde + NADH + H+ (R00623, EC 1.1.1.1). Catalysed by S-(hydroxymethyl)glutathione dehydrogenase / alcohol dehydrogenase: B1756_02630.
- Aldehyde <=> Fatty acid. Aldehyde + NAD+ + H2O <=> Fatty acid + NADH + H+ (R00631, EC 1.2.1.3). Catalysed by aldehyde dehydrogenase (NAD+): B1756_15975, B1756_02610, B1756_07100, B1756_18505, B1756_14040.

Modules complete in this genome:
- beta-Oxidation, acyl-CoA synthesis (M00086)
